Organism: Citrullus lanatus subsp. vulgaris cv. Charleston Gray
Source: WatermelonCyc enzyme list, placed on PMN pathways by enzyme name (computationally predicted pathway/genome database)

Reaction steps:
1. S-adenosyl-L-methionine + orcinol => H+ + 3-methoxy 5 hydroxytoluene + S-adenosyl-L-homocysteine (EC 2.1.1.6)
   enzyme: orcinol O-methyltransferase, encoded by CLCG02G002270, CLCG09G009540, CLCG10G013050, CLCG10G013070
2. S-adenosyl-L-methionine + 3-methoxy 5 hydroxytoluene => H+ + 3,5-dimethoxytoluene + S-adenosyl-L-homocysteine (EC 2.1.1.-)
   enzyme: 3-methoxy-5-hydroxytoluene O-methyltransferase, encoded by CLCG09G009540, CLCG10G013050, CLCG10G013070

Genes (4): CLCG02G002270, CLCG09G009540, CLCG10G013050, CLCG10G013070

This is the pathway 3,5-dimethoxytoluene biosynthesis

Identifier: PWY-7076
Synonyms: DMT biosynthesis
Pathway class: Aromatic Compound Biosynthesis; Aroma Compound Biosynthesis
Expected taxonomic range: Spermatophyta
Expected taxonomic range: Spermatophyta
References: PMID 12123815, 16233496, 12177504, 16361520, 18413608

Summary (from the reference record of this pathway):
Research in floral scent has been intensified over the last few decades indicating its importance for biological (pollination, defense), economical (perfume) and breeding (ornamental plants) purposes. Currently, 1719 volatile compounds involved in emitting floral scent comprising 991 species from 90 families and 38 orders have been listed. Amongst them roses with more than 25.000 cultivars make up an important part and research on scent, color and durability has shed some light on the biosynthesis of the main scents found in roses [PMID 12123815] [PMID 16233496] [PMID 12177504]. Modern roses have been derived from European and Chinese roses, all of them being different in the chemical compounds they emit as scent. Chinese roses produce aromatic compounds such as 3,5-dimethoxytoluene (DMT) (this pathway) and 1,3,5-trimethoxybenzene (TMB) (see 1,3,5-trimethoxybenzene biosynthesis) whereas European roses predominantly emit 2-phenylethanol (see phenylethanol biosynthesis) and monoterpenes. In modern roses as a result of a long and intensive history of breeding, both 1,3,5-trimethoxybenzene and 3,5-dimethoxytoluene occur emanating the typical "tea aroma' scent [PMID 16361520] [PMID 18413608]. A number of O-methyltransferases have been identified which catalyze in vitro the two steps of the DMT pathway. It has been demonstrated that in dependence of the availability of substrates the orcinol O-methyltransferases (OOMT's) carry out steps in both DMT- and 1,3,5-trimethoxybenzene biosynthesis which underlines their enzymatic multifunctionality. Based upon the different catalytic properties of OOMT1 and OOMT2 from Rose x hybrid [PMID 12177504] the sequential methylation of orcinol to 3,5-dimethoxytoluene could be demonstrated. Interestingly, only a single amino acid polymorphism in the phenolic substrate binding site seems to be responsible for the different catalytic efficiency of OMT1 and OMT2 towards their preferred substrates [PMID 18413608]. Other orcinol O-methyltransferases were involved in the formation of 3-methoxy-5-hydroxytoluene (this pathway) as well as in the formation of 3,5-dimethoxyphenol (see 1,3,5-trimethoxybenzene biosynthesis) [PMID 12123815] indicating their possible involvement in both pathways.
